A KEGG organism pathway
Organism: Marinobacter sp. JH2 (Prokaryotes > Bacteria > other Gammaproteobacteria > Marinobacter)
Derived from the reference map by orthology, which does not show that the pathway is active here.

Interactions and regulation (reference wiring, genes placed by orthology):
- Key: -> activation, -| inhibition, => induced expression, =| repressed expression, --- binding, -+- dissociation, ..> indirect effect, -/- lost interaction, ... state change.
- ompR_1 => amiC_1; MARI_26870 [ldtA_B_C_E]; degP; dsbA; MARI_09240 [PPIA]
- mdtA_1/mdtA_2/bepD --- bepE_1/bepE_2/bepE_3
- the complex of mdtA_1/mdtA_2/bepD + bepE_1/bepE_2/bepE_3 --- tolC
- lpxA -> KDO2-lipid A

Genes:
- ompR_1 (MARI_02430): transcriptional regulatory protein OmpR [K07662]
- amiC_1 (MARI_03290): N-acetylmuramoyl-L-alanine amidase AmiC [K01448; EC 3.5.1.28]
- MARI_26870: hypothetical protein [K19236]
- degP (MARI_19830): periplasmic serine endoprotease DegP [K04771; EC 3.4.21.107]
- dsbA (MARI_30800): thiol:disulfide interchange protein DsbA [K03673; EC 1.8.4.15]
- MARI_09240: hypothetical protein [K03767; EC 5.2.1.8]
- mdtA_1 (MARI_27920): multidrug resistance protein MdtA [K03585]
- mdtA_2 (MARI_31670): multidrug resistance protein MdtA [K03585]
- bepD (MARI_31930): efflux pump periplasmic linker BepD [K03585]
- bepE_1 (MARI_27930): efflux pump membrane transporter BepE [K18138]
- bepE_2 (MARI_31660): efflux pump membrane transporter BepE [K18138]
- bepE_3 (MARI_31940): efflux pump membrane transporter BepE [K18138]
- tolC (MARI_22550): outer membrane protein TolC [K12340]
- lpxA (MARI_05280): acyl-[acyl-carrier-protein]--UDP-N-acetylglucosamine O-acyltransferase [K00677; EC 2.3.1.129]

This pathway is Cationic antimicrobial peptide (CAMP) resistance - Marinobacter sp. JH2.
KEGG pathway marj01503
Class: Human Diseases > Drug resistance: antimicrobial

Cationic antimicrobial peptides (CAMPs) play an important role in host defense against microbial infection and are key components of the innate immune response. These are found among all classes of life ranging from prokaryotes to humans. In addition to the natural peptides, thousands of synthetic variants have been produced. CAMPs weaken the integrity of the bacterial inner and outer membranes and subsequently kill bacterial cells. On the other hand, bacteria have developed a number of mechanisms against CAMPs. These resistance mechanisms include decreased affinity to CAMPs by substitution of anionic cell surface constituents with cationic molecules; biosynthesis and crosslinking of cell envelope components; external trapping mechanisms that bind or neutralize the CAMPs by direct secretion of proteins, or the release of CAMPs binding molecules from the host cell surface; membrane efflux pumps; and production of peptidases.
